Organism: Castanea mollissima. Proteins placed by automatic annotation (unreviewed entries).

Sub-pathway: putrescine from L-ornithine
Step 1 of 1: ornithine decarboxylase (EC 4.1.1.17). Genes: CMV_025966 (A0A8J4VAW6)
  L-ornithine + H(+) = putrescine + CO2 [RHEA:22964]

Pathway: putrescine biosynthesis via L-ornithine pathway (amine and polyamine biosynthesis) in Castanea mollissima.
